Mureine biosynthesis in Thermosulfurimonas marina SU872

Genome GCF_012317585.1 (Thermodesulfobacteriota); 11 of 11 orthologous groups present.

- MurA, UDP-N-acetylglucosamine enolpyruvyl transferase (COG0766; EC 2.5.1.7): FVE67_RS06415 (WP_168719803.1, 438 aa)
  phosphoenolpyruvate + UDP-N-acetyl-alpha-D-glucosamine = UDP-N-acetyl-3-O-(1-carboxyvinyl)-alpha-D-glucosamine + phosphate
- MurB, UDP-N-acetylmuramate dehydrogenase (COG0812; 1.3.1.98): FVE67_RS02630 (WP_168719116.1, 297 aa)
  UDP-N-acetyl-alpha-D-muramate + NADP(+) = UDP-N-acetyl-3-O-(1-carboxyvinyl)-alpha-D-glucosamine + NADPH + H(+)
- MurC, UDP-N-acetylmuramate-alanine ligase (COG0773; EC 6.3.2.8): FVE67_RS02635 (WP_168719117.1, 465 aa), FVE67_RS05740 (WP_168719684.1, 466 aa)
  UDP-N-acetyl-alpha-D-muramate + L-alanine + ATP = UDP-N-acetyl-alpha-D-muramoyl-L-alanine + ADP + phosphate + H(+)
- MurD, UDP-N-acetylmuramoylalanine-D-glutamate ligase (COG0771; EC 6.3.2.9): FVE67_RS02645 (WP_168719119.1, 468 aa)
  UDP-N-acetyl-alpha-D-muramoyl-L-alanine + D-glutamate + ATP = UDP-N-acetyl-alpha-D-muramoyl-L-alanyl-D-glutamate + ADP + phosphate + H(+)
- MurE, UDP-N-acetylmuramyl tripeptide synthase (COG0769; EC 6.3.2.13): FVE67_RS02660 (WP_168719122.1, 480 aa)
  UDP-N-acetyl-alpha-D-muramoyl-L-alanyl-D-glutamate + meso-2,6-diaminopimelate + ATP = UDP-N-acetyl-alpha-D-muramoyl-L-alanyl-gamma-D-glutamyl-meso-2,6-diaminopimelate + ADP + phosphate + H(+)
- MurF, UDP-N-acetylmuramyl pentapeptide synthase (COG0770; EC 6.3.2.10): FVE67_RS02655 (WP_168719121.1, 462 aa)
  UDP-N-acetyl-alpha-D-muramoyl-L-alanyl-gamma-D-glutamyl-L-lysine + D-alanyl-D-alanine + ATP = UDP-N-acetyl-alpha-D-muramoyl-L-alanyl-gamma-D-glutamyl-L-lysyl-D-alanyl-D-alanine + ADP + phosphate + H(+)
- Rfe, UDP-N-acetylmuramyl pentapeptide phosphotransferase/UDP-N-acetylglucosamine-1-phosphate transferase (COG0472; EC 2.7.8.13): FVE67_RS02650 (WP_168719120.1, 359 aa), FVE67_RS06940 (WP_168719891.1, 355 aa)
  UDP-N-acetyl-alpha-D-muramoyl-L-alanyl-gamma-D-glutamyl-L-lysyl-D-alanyl-D-alanine + di-trans,octa-cis-undecaprenyl phosphate = Mur2Ac(oyl-L-Ala-gamma-D-Glu-L-Lys-D-Ala-D-Ala)-di-trans,octa-cis-undecaprenyl diphosphate + UMP
- MurG, UDP-N-acetylglucosamine:LPS N-acetylglucosamine transferase (COG0707; EC 2.4.1.227): FVE67_RS02640 (WP_168719118.1, 354 aa)
  Mur2Ac(oyl-L-Ala-gamma-D-Glu-L-Lys-D-Ala-D-Ala)-di-trans,octa-cis-undecaprenyl diphosphate + UDP-N-acetyl-alpha-D-glucosamine = beta-D-GlcNAc-(1->4)-Mur2Ac(oyl-L-Ala-gamma-D-Glu-L-Lys-D-Ala-D-Ala)-di-trans,octa-cis-undecaprenyl diphosphate + UDP + H(+)
- MurI, Glutamate racemase (COG0796; EC 5.1.1.3): FVE67_RS02330 (WP_168719062.1, 263 aa)
  L-glutamate = D-glutamate
- DdlA, D-alanine-D-alanine ligase (COG1181; EC 6.3.2.4): FVE67_RS06960 (WP_168719895.1, 304 aa)
  2 D-alanine + ATP = D-alanyl-D-alanine + ADP + phosphate + H(+)
- Alr, Alanine racemase (COG0787; EC 5.1.1.1): FVE67_RS08875 (WP_281347190.1, 365 aa)
  L-alanine = D-alanine
